EMBL GEMs Methyloferula stellata AR4 AR4T: Pentose phosphate pathway
Organism: Methyloferula stellata AR4 AR4T
11 reactions and 10 genes.
The model file names no subsystems; reactions are grouped by the subsystem or pathway that their identifiers have in BiGG, VMH, KEGG or MetaCyc, so a group may be only a fragment of its pathway.

reaction | equation | compartment | EC | gene rule | PMID
Sedoheptulose 1,7-bisphosphate D-glyceraldehyde-3-phosphate-lyase | Sedoheptulose 1,7-bisphosphate <=> Dihydroxyacetone phosphate + D-Erythrose 4-phosphate | cytosol | 4.1.2.13 | WP_020174130.1 | -
Transaldolase | Glyceraldehyde 3-phosphate + Sedoheptulose 7-phosphate <=> D-Erythrose 4-phosphate + D-Fructose 6-phosphate | cytosol | 2.2.1.2 | WP_020174294.1 | -
Transketolase | D-Erythrose 4-phosphate + D-Xylulose 5-phosphate <=> D-Fructose 6-phosphate + Glyceraldehyde 3-phosphate | cytosol | 2.2.1.1 | WP_020174129.1 | -
Transketolase | Alpha-D-Ribose 5-phosphate + D-Xylulose 5-phosphate <=> Glyceraldehyde 3-phosphate + Sedoheptulose 7-phosphate | cytosol | 2.2.1.1 | WP_020174129.1 | -
Glucose 6-phosphate dehydrogenase | D-Glucose 6-phosphate + NADP+ <=> 6-phospho-D-glucono-1,5-lactone + H+ + NADPH | cytosol | 1.1.1.49 | WP_083931633.1 | -
6-phosphogluconolactonase | 6-phospho-D-glucono-1,5-lactone + H2O => 6-Phospho-D-gluconate + H+ | cytosol | 3.1.1.31 | WP_020177313.1 | -
Phosphogluconate dehydrogenase | 6-Phospho-D-gluconate + NADP+ => CO2 + NADPH + D-Ribulose 5-phosphate | cytosol | 1.1.1.44 | WP_020177134.1 | -
Ribulose 5-phosphate 3-epimerase | D-Ribulose 5-phosphate <=> D-Xylulose 5-phosphate | cytosol | 5.1.3.1 | WP_020174134.1 or WP_020177314.1 | -
Ribose-5-phosphate isomerase | Alpha-D-Ribose 5-phosphate <=> D-Ribulose 5-phosphate | cytosol | 5.3.1.6 | WP_020175234.1 | -
Glucose 6 phosphate isomerase | D-Glucose 6-phosphate <=> Beta D glucose 6 phosphate | cytosol | 5.3.1.9 | WP_020174370.1 | -
Beta-D-Glucose-6-phosphate NADP+ 1-oxoreductase | NADP+ + Beta D glucose 6 phosphate => 6-phospho-D-glucono-1,5-lactone + H+ + NADPH | cytosol | 1.1.1.49 | WP_083931633.1 | -